MapMan bin: Protein translocation > nucleus > nucleocytoplasmic transport > nuclear pore complex (NPC) > inner ring > scaffold nucleoporin (CPR5)
Species: Lolium perenne
Database: MapMan bin assignment (PLAZA 5.0)
Identifier: 23.5.1.1.2.4
Parent bin: Protein translocation > nucleus > nucleocytoplasmic transport > nuclear pore complex (NPC) > inner ring

Genes assigned to this bin (2):
- V3.Lp_chr3_0G22486
- V3.Lp_chr6_0G17060
